AGORA2 Paeniclostridium sordellii W2967: Fatty acid synthesis
Organism: Paeniclostridium sordellii W2967
81 reactions and 8 genes.
Reactions are grouped by the subsystem they have in other AGORA2 strains.

1. 3-oxoacyl-[acyl-carrier-protein] synthase (n-C10:0), EC 2.3.1.41
   H+ + Malonyl-[acyl-carrier protein] + Octanoyl-ACP (n-C8:0ACP) => 3-Oxodecanoyl-[acyl-carrier protein] + acyl carrier protein + CO2  (cytoplasm)
   Genes: Paeniclostridium_sordellii_W2967__.RAST.CDS.1991 and Paeniclostridium_sordellii_W2967__.RAST.CDS.1996

2. 3-oxoacyl-[acyl-carrier-protein] reductase (n-C10:0), EC 1.1.1.100
   3-Oxodecanoyl-[acyl-carrier protein] + H+ + NADPH <=> (R)-3-Hydroxydecanoyl-[acyl-carrier protein] + NADP+  (cytoplasm)
   Genes: Paeniclostridium_sordellii_W2967__.RAST.CDS.1994 or Paeniclostridium_sordellii_W2967__.RAST.CDS.258 or Paeniclostridium_sordellii_W2967__.RAST.CDS.215 or Paeniclostridium_sordellii_W2967__.RAST.CDS.1222 or Paeniclostridium_sordellii_W2967__.RAST.CDS.141 or Paeniclostridium_sordellii_W2967__.RAST.CDS.2979

3. 10-methyl-undecanoyl-ACPmalonyl-[acyl-carrier-protein] C-acyltransferase (decarboxylating), EC 2.3.1.41
   10-methyl-undecanoyl-ACP + H+ + Malonyl-[acyl-carrier protein] => 12-methyl-3-oxo-tridecanoyl-ACP + acyl carrier protein + CO2  (cytoplasm)
   Genes: Paeniclostridium_sordellii_W2967__.RAST.CDS.1996 and Paeniclostridium_sordellii_W2967__.RAST.CDS.1991

4. 12-methyl-3-oxo-tridecanoyl-ACPNADP+ oxidoreductase, EC 1.1.1.100
   12-methyl-3-oxo-tridecanoyl-ACP + H+ + NADPH <=> 12-methyl-3-hydroxy-tridecanoyl-ACP + NADP+  (cytoplasm)
   Genes: Paeniclostridium_sordellii_W2967__.RAST.CDS.2979 or Paeniclostridium_sordellii_W2967__.RAST.CDS.141 or Paeniclostridium_sordellii_W2967__.RAST.CDS.215 or Paeniclostridium_sordellii_W2967__.RAST.CDS.1222 or Paeniclostridium_sordellii_W2967__.RAST.CDS.1994 or Paeniclostridium_sordellii_W2967__.RAST.CDS.258

5. 3-oxoacyl-[acyl-carrier-protein] synthase (n-C12:0), EC 2.3.1.41
   Decanoyl-ACP (n-C10:0ACP) + H+ + Malonyl-[acyl-carrier protein] => 3-Oxododecanoyl-[acyl-carrier protein] + acyl carrier protein + CO2  (cytoplasm)
   Genes: Paeniclostridium_sordellii_W2967__.RAST.CDS.1991 and Paeniclostridium_sordellii_W2967__.RAST.CDS.1996

6. 3-oxoacyl-[acyl-carrier-protein] reductase (n-C12:0), EC 1.1.1.100
   3-Oxododecanoyl-[acyl-carrier protein] + H+ + NADPH <=> (R)-3-Hydroxydodecanoyl-[acyl-carrier protein] + NADP+  (cytoplasm)
   Genes: Paeniclostridium_sordellii_W2967__.RAST.CDS.2979 or Paeniclostridium_sordellii_W2967__.RAST.CDS.141 or Paeniclostridium_sordellii_W2967__.RAST.CDS.215 or Paeniclostridium_sordellii_W2967__.RAST.CDS.1222 or Paeniclostridium_sordellii_W2967__.RAST.CDS.258 or Paeniclostridium_sordellii_W2967__.RAST.CDS.1994

7. 12-methyl-tridecanoyl-ACPmalonyl-[acyl-carrier-protein] C-acyltransferase (decarboxylating), EC 2.3.1.41
   12-methyl-tridecanoyl-ACP + H+ + Malonyl-[acyl-carrier protein] => 14-methyl-3-oxo-pentadecanoyl-ACP + acyl carrier protein + CO2  (cytoplasm)
   Genes: Paeniclostridium_sordellii_W2967__.RAST.CDS.1996 and Paeniclostridium_sordellii_W2967__.RAST.CDS.1991

8. 14-methyl-3-oxo-pentadecanoyl-ACPNADP+ oxidoreductase, EC 1.1.1.100
   14-methyl-3-oxo-pentadecanoyl-ACP + H+ + NADPH <=> 14-methyl-3-hydroxy-pentadecanoyl-ACP + NADP+  (cytoplasm)
   Genes: Paeniclostridium_sordellii_W2967__.RAST.CDS.1222 or Paeniclostridium_sordellii_W2967__.RAST.CDS.215 or Paeniclostridium_sordellii_W2967__.RAST.CDS.258 or Paeniclostridium_sordellii_W2967__.RAST.CDS.1994 or Paeniclostridium_sordellii_W2967__.RAST.CDS.2979 or Paeniclostridium_sordellii_W2967__.RAST.CDS.141

9. 3-oxoacyl-[acyl-carrier-protein] synthase (n-C14:0), EC 2.3.1.41
   Dodecanoyl-ACP (n-C12:0ACP) + H+ + Malonyl-[acyl-carrier protein] => 3-Oxotetradecanoyl-[acyl-carrier protein] + acyl carrier protein + CO2  (cytoplasm)
   Genes: Paeniclostridium_sordellii_W2967__.RAST.CDS.1996 and Paeniclostridium_sordellii_W2967__.RAST.CDS.1991

10. 3-oxoacyl-[acyl-carrier-protein] reductase (n-C14:0), EC 1.1.1.100
   3-Oxotetradecanoyl-[acyl-carrier protein] + H+ + NADPH <=> (R)-3-Hydroxytetradecanoyl-[acyl-carrier protein] + NADP+  (cytoplasm)
   Genes: Paeniclostridium_sordellii_W2967__.RAST.CDS.2979 or Paeniclostridium_sordellii_W2967__.RAST.CDS.141 or Paeniclostridium_sordellii_W2967__.RAST.CDS.1222 or Paeniclostridium_sordellii_W2967__.RAST.CDS.215 or Paeniclostridium_sordellii_W2967__.RAST.CDS.1994 or Paeniclostridium_sordellii_W2967__.RAST.CDS.258

11. 3-oxoacyl-[acyl-carrier-protein] synthase (n-C16:0), EC 2.3.1.41
   H+ + Malonyl-[acyl-carrier protein] + Myristoyl-ACP (n-C14:0ACP) => 3-Oxohexadecanoyl-[acyl-carrier protein] + acyl carrier protein + CO2  (cytoplasm)
   Genes: Paeniclostridium_sordellii_W2967__.RAST.CDS.1996 and Paeniclostridium_sordellii_W2967__.RAST.CDS.1991

12. 3-oxoacyl-[acyl-carrier-protein] reductase (n-C16:0), EC 1.1.1.100
   3-Oxohexadecanoyl-[acyl-carrier protein] + H+ + NADPH <=> R-3-hydroxypalmitoyl-[acyl-carrier protein] + NADP+  (cytoplasm)
   Genes: Paeniclostridium_sordellii_W2967__.RAST.CDS.215 or Paeniclostridium_sordellii_W2967__.RAST.CDS.1222 or Paeniclostridium_sordellii_W2967__.RAST.CDS.258 or Paeniclostridium_sordellii_W2967__.RAST.CDS.1994 or Paeniclostridium_sordellii_W2967__.RAST.CDS.2979 or Paeniclostridium_sordellii_W2967__.RAST.CDS.141

13. 3-oxoacyl-[acyl-carrier-protein] synthase (n-C18:0), EC 2.3.1.41
   H+ + Malonyl-[acyl-carrier protein] + Palmitoyl-ACP (n-C16:0ACP) => 3-Oxooctadecanoyl-[acyl-carrier protein] + acyl carrier protein + CO2  (cytoplasm)
   Genes: Paeniclostridium_sordellii_W2967__.RAST.CDS.1996 and Paeniclostridium_sordellii_W2967__.RAST.CDS.1991

14. 3-oxoacyl-[acyl-carrier-protein] reductase (n-C18:0), EC 1.1.1.100
   3-Oxooctadecanoyl-[acyl-carrier protein] + H+ + NADPH <=> (R)-3-Hydroxyoctadecanoyl-[acyl-carrier protein] + NADP+  (cytoplasm)
   Genes: Paeniclostridium_sordellii_W2967__.RAST.CDS.2979 or Paeniclostridium_sordellii_W2967__.RAST.CDS.141 or Paeniclostridium_sordellii_W2967__.RAST.CDS.1222 or Paeniclostridium_sordellii_W2967__.RAST.CDS.215 or Paeniclostridium_sordellii_W2967__.RAST.CDS.258 or Paeniclostridium_sordellii_W2967__.RAST.CDS.1994

15. 2-methylpropionyl-ACPmalonyl-[acyl-carrier-protein] C-acyltransferase (decarboxylating), EC 2.3.1.41
   2-methylpropionyl-ACP,isobutyryl-ACP + H+ + Malonyl-[acyl-carrier protein] => 4-methyl-3-oxo-pentanoyl-ACP + acyl carrier protein + CO2  (cytoplasm)
   Genes: Paeniclostridium_sordellii_W2967__.RAST.CDS.1996 and Paeniclostridium_sordellii_W2967__.RAST.CDS.1991

16. 4-methyl-3-oxo-pentanoyl-ACPNADP+ oxidoreductase, EC 1.1.1.100
   4-methyl-3-oxo-pentanoyl-ACP + H+ + NADPH <=> 4-methyl-3-hydroxy-pentanoyl-ACP + NADP+  (cytoplasm)
   Genes: Paeniclostridium_sordellii_W2967__.RAST.CDS.2979 or Paeniclostridium_sordellii_W2967__.RAST.CDS.141 or Paeniclostridium_sordellii_W2967__.RAST.CDS.1222 or Paeniclostridium_sordellii_W2967__.RAST.CDS.215 or Paeniclostridium_sordellii_W2967__.RAST.CDS.258 or Paeniclostridium_sordellii_W2967__.RAST.CDS.1994

17. 3-methylbutanoyl-ACPmalonyl-[acyl-carrier-protein] C-acyltransferase (decarboxylating), EC 2.3.1.41
   3-methylbutanoyl-ACP,isovaleryl-ACP + H+ + Malonyl-[acyl-carrier protein] => 5-methyl-3-oxo-hexanoyl-ACP + acyl carrier protein + CO2  (cytoplasm)
   Genes: Paeniclostridium_sordellii_W2967__.RAST.CDS.1991 and Paeniclostridium_sordellii_W2967__.RAST.CDS.1996

18. 5-methyl-3-oxo-hexanoyl-ACPNADP+ oxidoreductase, EC 1.1.1.100
   5-methyl-3-oxo-hexanoyl-ACP + H+ + NADPH <=> 5-methyl-3-hydroxy-hexanoyl-ACP + NADP+  (cytoplasm)
   Genes: Paeniclostridium_sordellii_W2967__.RAST.CDS.1994 or Paeniclostridium_sordellii_W2967__.RAST.CDS.258 or Paeniclostridium_sordellii_W2967__.RAST.CDS.215 or Paeniclostridium_sordellii_W2967__.RAST.CDS.1222 or Paeniclostridium_sordellii_W2967__.RAST.CDS.141 or Paeniclostridium_sordellii_W2967__.RAST.CDS.2979

19. 5-methyl-3-hydroxy-hexanoyl-ACP hydro-lyase, EC 4.2.1.59
   5-methyl-3-hydroxy-hexanoyl-ACP => 5-methyl-trans-hex-2-enoyl-ACP + H2O  (cytoplasm)

20. 5mthex2eACP[c][e]:nad[c]P+ oxidoreductase (A-specific), EC 1.3.1.10
   5-methyl-trans-hex-2-enoyl-ACP + H+ + NADPH => 5-methyl-hexanoyl-ACP + NADP+  (cytoplasm)

21. 5-methyl-hexanoyl-ACPmalonyl-[acyl-carrier-protein] C-acyltransferase (decarboxylating), EC 2.3.1.41
   5-methyl-hexanoyl-ACP + H+ + Malonyl-[acyl-carrier protein] => 7-methyl-3-oxo-octanoyl-ACP + acyl carrier protein + CO2  (cytoplasm)
   Genes: Paeniclostridium_sordellii_W2967__.RAST.CDS.1996 and Paeniclostridium_sordellii_W2967__.RAST.CDS.1991

22. 7-methyl-3-oxo-octanoyl-ACPNADP+ oxidoreductase, EC 1.1.1.100
   7-methyl-3-oxo-octanoyl-ACP + H+ + NADPH <=> 7-methyl-3-hydroxy-octanoyl-ACP + NADP+  (cytoplasm)
   Genes: Paeniclostridium_sordellii_W2967__.RAST.CDS.2979 or Paeniclostridium_sordellii_W2967__.RAST.CDS.141 or Paeniclostridium_sordellii_W2967__.RAST.CDS.1222 or Paeniclostridium_sordellii_W2967__.RAST.CDS.215 or Paeniclostridium_sordellii_W2967__.RAST.CDS.1994 or Paeniclostridium_sordellii_W2967__.RAST.CDS.258

23. 7-methyl-3-hydroxy-octanoyl-ACP hydro-lyase, EC 4.2.1.59
   7-methyl-3-hydroxy-octanoyl-ACP => 7-methyl-trans-oct-2-enoyl-ACP + H2O  (cytoplasm)

24. 7mtoct2eACP[c][e]:nad[c]P+ oxidoreductase (A-specific), EC 1.3.1.10
   7-methyl-trans-oct-2-enoyl-ACP + H+ + NADPH => 7-methyl-octanoyl-ACP + NADP+  (cytoplasm)

25. 7-methyl-octanoyl-ACPmalonyl-[acyl-carrier-protein] C-acyltransferase (decarboxylating), EC 2.3.1.41
   7-methyl-octanoyl-ACP + H+ + Malonyl-[acyl-carrier protein] => 9-methyl-3-oxo-decanoyl-ACP + acyl carrier protein + CO2  (cytoplasm)
   Genes: Paeniclostridium_sordellii_W2967__.RAST.CDS.1991 and Paeniclostridium_sordellii_W2967__.RAST.CDS.1996

26. 9-methyl-3-oxo-decanoyl-ACPNADP+ oxidoreductase, EC 1.1.1.100
   9-methyl-3-oxo-decanoyl-ACP + H+ + NADPH <=> 9-methyl-3-hydroxy-decanoyl-ACP + NADP+  (cytoplasm)
   Genes: Paeniclostridium_sordellii_W2967__.RAST.CDS.258 or Paeniclostridium_sordellii_W2967__.RAST.CDS.1994 or Paeniclostridium_sordellii_W2967__.RAST.CDS.1222 or Paeniclostridium_sordellii_W2967__.RAST.CDS.215 or Paeniclostridium_sordellii_W2967__.RAST.CDS.141 or Paeniclostridium_sordellii_W2967__.RAST.CDS.2979

27. 9-methyl-3-hydroxy-decanoyl-ACP hydro-lyase, EC 4.2.1.59
   9-methyl-3-hydroxy-decanoyl-ACP => 9-methyl-trans-dec-2-enoyl-ACP + H2O  (cytoplasm)

28. 9-methyl-trans-dec-2-enoyl-ACPNAD+ oxidoreductase (A-specific), EC 1.3.1.9
   9-methyl-trans-dec-2-enoyl-ACP + H+ + NADH => 9-methyl-decanoyl-ACP + NAD+  (cytoplasm)

29. 9-methyl-decanoyl-ACPmalonyl-[acyl-carrier-protein] C-acyltransferase (decarboxylating), EC 2.3.1.41
   9-methyl-decanoyl-ACP + H+ + Malonyl-[acyl-carrier protein] => 11-methyl-3-oxo-dodecanoyl-ACP + acyl carrier protein + CO2  (cytoplasm)
   Genes: Paeniclostridium_sordellii_W2967__.RAST.CDS.1991 and Paeniclostridium_sordellii_W2967__.RAST.CDS.1996

30. 11-methyl-3-oxo-dodecanoyl-ACPNADP+ oxidoreductase, EC 1.1.1.100
   11-methyl-3-oxo-dodecanoyl-ACP + H+ + NADPH <=> 11-methyl-3-hydroxy-dodecanoyl-ACP + NADP+  (cytoplasm)
   Genes: Paeniclostridium_sordellii_W2967__.RAST.CDS.2979 or Paeniclostridium_sordellii_W2967__.RAST.CDS.141 or Paeniclostridium_sordellii_W2967__.RAST.CDS.215 or Paeniclostridium_sordellii_W2967__.RAST.CDS.1222 or Paeniclostridium_sordellii_W2967__.RAST.CDS.258 or Paeniclostridium_sordellii_W2967__.RAST.CDS.1994

31. 11-methyl-3-hydroxy-dodecanoyl-ACP hydro-lyase, EC 4.2.1.59
   11-methyl-3-hydroxy-dodecanoyl-ACP => 11-methyl-trans-dodec-2-enoyl-ACP + H2O  (cytoplasm)

32. 11-methyl-trans-dodec-2-enoyl-ACPNAD+ oxidoreductase (A-specific), EC 1.3.1.9
   11-methyl-trans-dodec-2-enoyl-ACP + H+ + NADH => 11-methyl-dodecanoyl-ACP + NAD+  (cytoplasm)

33. 11-methyl-dodecanoyl-ACPmalonyl-[acyl-carrier-protein] C-acyltransferase (decarboxylating), EC 2.3.1.41
   11-methyl-dodecanoyl-ACP + H+ + Malonyl-[acyl-carrier protein] => 13-methyl-3-oxo-tetra-decanoyl-ACP + acyl carrier protein + CO2  (cytoplasm)
   Genes: Paeniclostridium_sordellii_W2967__.RAST.CDS.1991 and Paeniclostridium_sordellii_W2967__.RAST.CDS.1996

34. 13-methyl-3-oxo-tetra-decanoyl-ACPNADP+ oxidoreductase, EC 1.1.1.100
   13-methyl-3-oxo-tetra-decanoyl-ACP + H+ + NADPH <=> 13-methyl-3-hydroxy-tetra-decanoyl-ACP + NADP+  (cytoplasm)
   Genes: Paeniclostridium_sordellii_W2967__.RAST.CDS.2979 or Paeniclostridium_sordellii_W2967__.RAST.CDS.141 or Paeniclostridium_sordellii_W2967__.RAST.CDS.215 or Paeniclostridium_sordellii_W2967__.RAST.CDS.1222 or Paeniclostridium_sordellii_W2967__.RAST.CDS.258 or Paeniclostridium_sordellii_W2967__.RAST.CDS.1994

35. 13-methyl-3-hydroxy-tetra-decanoyl-ACP hydro-lyase, EC 4.2.1.59
   13-methyl-3-hydroxy-tetra-decanoyl-ACP => 13-methyl-trans-tetra-dec-2-enoyl-ACP + H2O  (cytoplasm)

36. 13-methyl-trans-tetra-dec-2-enoyl-ACPNAD+ oxidoreductase (A-specific), EC 1.3.1.9
   13-methyl-trans-tetra-dec-2-enoyl-ACP + H+ + NADH => 13-methyl-tetra-decanoyl-ACP + NAD+  (cytoplasm)

37. 13-methyl-tetra-decanoyl-ACPmalonyl-[acyl-carrier-protein] C-acyltransferase (decarboxylating), EC 2.3.1.41
   13-methyl-tetra-decanoyl-ACP + H+ + Malonyl-[acyl-carrier protein] => 15-methyl-3-oxo-hexa-decanoyl-ACP + acyl carrier protein + CO2  (cytoplasm)
   Genes: Paeniclostridium_sordellii_W2967__.RAST.CDS.1991 and Paeniclostridium_sordellii_W2967__.RAST.CDS.1996

38. 15-methyl-3-oxo-hexa-decanoyl-ACPNADP+ oxidoreductase, EC 1.1.1.100
   15-methyl-3-oxo-hexa-decanoyl-ACP + H+ + NADPH <=> 15-methyl-3-hydroxy-hexa-decanoyl-ACP + NADP+  (cytoplasm)
   Genes: Paeniclostridium_sordellii_W2967__.RAST.CDS.1994 or Paeniclostridium_sordellii_W2967__.RAST.CDS.258 or Paeniclostridium_sordellii_W2967__.RAST.CDS.215 or Paeniclostridium_sordellii_W2967__.RAST.CDS.1222 or Paeniclostridium_sordellii_W2967__.RAST.CDS.141 or Paeniclostridium_sordellii_W2967__.RAST.CDS.2979

39. 15-methyl-3-hydroxy-hexa-decanoyl-ACP hydro-lyase, EC 4.2.1.59
   15-methyl-3-hydroxy-hexa-decanoyl-ACP => 15-methyl-trans-hexa-dec-2-enoyl-ACP + H2O  (cytoplasm)

40. 15mtpalm2eACP[c][e]:nad[c]P+ oxidoreductase (A-specific), EC 1.3.1.10
   15-methyl-trans-hexa-dec-2-enoyl-ACP + H+ + NADPH => 15-methyl-hexa-decanoyl-ACP + NADP+  (cytoplasm)

41. 4-methyl-3-oxo-hexanoyl-ACPmalonyl-[acyl-carrier-protein] C-acyltransferase (decarboxylating), EC 2.3.1.41
   2-methylbutanoyl-ACP,2-methylbutyryl-ACP + H+ + Malonyl-[acyl-carrier protein] => 4-methyl-3-oxo-hexanoyl-ACP + acyl carrier protein + CO2  (cytoplasm)
   Genes: Paeniclostridium_sordellii_W2967__.RAST.CDS.1996 and Paeniclostridium_sordellii_W2967__.RAST.CDS.1991

42. 4-methyl-3-oxo-hexanoyl-ACPNADP+ oxidoreductase, EC 1.1.1.100
   4-methyl-3-oxo-hexanoyl-ACP + H+ + NADPH <=> 4-methyl-3-hydroxy-hexanoyl-ACP + NADP+  (cytoplasm)
   Genes: Paeniclostridium_sordellii_W2967__.RAST.CDS.1994 or Paeniclostridium_sordellii_W2967__.RAST.CDS.258 or Paeniclostridium_sordellii_W2967__.RAST.CDS.1222 or Paeniclostridium_sordellii_W2967__.RAST.CDS.215 or Paeniclostridium_sordellii_W2967__.RAST.CDS.141 or Paeniclostridium_sordellii_W2967__.RAST.CDS.2979

43. 4-methyl-3-hydroxy-hexanoyl-ACP hydro-lyase, EC 4.2.1.59
   4-methyl-3-hydroxy-hexanoyl-ACP => 4-methyl-trans-hex-2-enoyl-ACP + H2O  (cytoplasm)

44. 4mthex2eACP[c][e]:nad[c]P+ oxidoreductase (A-specific), EC 1.3.1.10
   4-methyl-trans-hex-2-enoyl-ACP + H+ + NADPH => 4-methyl-hexanoyl-ACP + NADP+  (cytoplasm)

45. 4-methyl-hexanoyl-ACPmalonyl-[acyl-carrier-protein] C-acyltransferase (decarboxylating), EC 2.3.1.41
   4-methyl-hexanoyl-ACP + H+ + Malonyl-[acyl-carrier protein] => 6-methyl-3-oxo-octanoyl-ACP + acyl carrier protein + CO2  (cytoplasm)
   Genes: Paeniclostridium_sordellii_W2967__.RAST.CDS.1991 and Paeniclostridium_sordellii_W2967__.RAST.CDS.1996

46. 6-methyl-3-oxo-octanoyl-ACPNADP+ oxidoreductase, EC 1.1.1.100
   6-methyl-3-oxo-octanoyl-ACP + H+ + NADPH <=> 6-methyl-3-hydroxy-octanoyl-ACP + NADP+  (cytoplasm)
   Genes: Paeniclostridium_sordellii_W2967__.RAST.CDS.258 or Paeniclostridium_sordellii_W2967__.RAST.CDS.1994 or Paeniclostridium_sordellii_W2967__.RAST.CDS.215 or Paeniclostridium_sordellii_W2967__.RAST.CDS.1222 or Paeniclostridium_sordellii_W2967__.RAST.CDS.141 or Paeniclostridium_sordellii_W2967__.RAST.CDS.2979

47. 6-methyl-3-hydroxy-octanoyl-ACP hydro-lyase, EC 4.2.1.59
   6-methyl-3-hydroxy-octanoyl-ACP => 6-methyl-trans-oct-2-enoyl-ACP + H2O  (cytoplasm)

48. 6-methyl-trans-oct-2-enoyl-ACPNAD+ oxidoreductase (A-specific), EC 1.3.1.9
   6-methyl-trans-oct-2-enoyl-ACP + H+ + NADH => 6-methyl-octanoyl-ACP + NAD+  (cytoplasm)

49. 6-methyl-octanoyl-ACPmalonyl-[acyl-carrier-protein] C-acyltransferase (decarboxylating), EC 2.3.1.41
   6-methyl-octanoyl-ACP + H+ + Malonyl-[acyl-carrier protein] => 8-methyl-3-oxo-decanoyl-ACP + acyl carrier protein + CO2  (cytoplasm)
   Genes: Paeniclostridium_sordellii_W2967__.RAST.CDS.1996 and Paeniclostridium_sordellii_W2967__.RAST.CDS.1991

50. 8-methyl-3-oxo-decanoyl-ACPNADP+ oxidoreductase, EC 1.1.1.100
   8-methyl-3-oxo-decanoyl-ACP + H+ + NADPH <=> 8-methyl-3-hydroxy-decanoyl-ACP + NADP+  (cytoplasm)
   Genes: Paeniclostridium_sordellii_W2967__.RAST.CDS.141 or Paeniclostridium_sordellii_W2967__.RAST.CDS.2979 or Paeniclostridium_sordellii_W2967__.RAST.CDS.1994 or Paeniclostridium_sordellii_W2967__.RAST.CDS.258 or Paeniclostridium_sordellii_W2967__.RAST.CDS.1222 or Paeniclostridium_sordellii_W2967__.RAST.CDS.215

51. 8-methyl-3-hydroxy-decanoyl-ACP hydro-lyase, EC 4.2.1.59
   8-methyl-3-hydroxy-decanoyl-ACP => 8-methyl-trans-dec-2-enoyl-ACP + H2O  (cytoplasm)

52. 8-methyl-trans-dec-2-enoyl-ACPNAD+ oxidoreductase (A-specific), EC 1.3.1.9
   8-methyl-trans-dec-2-enoyl-ACP + H+ + NADH => 8-methyl-decanoyl-ACP + NAD+  (cytoplasm)

53. 8-methyl-decanoyl-ACPmalonyl-[acyl-carrier-protein] C-acyltransferase (decarboxylating), EC 2.3.1.41
   8-methyl-decanoyl-ACP + H+ + Malonyl-[acyl-carrier protein] => 10-methyl-3-oxo-dodecanoyl-ACP + acyl carrier protein + CO2  (cytoplasm)
   Genes: Paeniclostridium_sordellii_W2967__.RAST.CDS.1991 and Paeniclostridium_sordellii_W2967__.RAST.CDS.1996

54. 10-methyl-3-oxo-dodecanoyl-ACPNADP+ oxidoreductase, EC 1.1.1.100
   10-methyl-3-oxo-dodecanoyl-ACP + H+ + NADPH <=> 10-methyl-3-hydroxy-dodecanoyl-ACP + NADP+  (cytoplasm)
   Genes: Paeniclostridium_sordellii_W2967__.RAST.CDS.2979 or Paeniclostridium_sordellii_W2967__.RAST.CDS.141 or Paeniclostridium_sordellii_W2967__.RAST.CDS.1222 or Paeniclostridium_sordellii_W2967__.RAST.CDS.215 or Paeniclostridium_sordellii_W2967__.RAST.CDS.1994 or Paeniclostridium_sordellii_W2967__.RAST.CDS.258

55. 10-methyl-3-hydroxy-dodecanoyl-ACP hydro-lyase, EC 4.2.1.59
   10-methyl-3-hydroxy-dodecanoyl-ACP => 10-methyl-trans-dodec-2-enoyl-ACP + H2O  (cytoplasm)

56. 10mtddec2eACP[c][e]:nad[c]P+ oxidoreductase (A-specific), EC 1.3.1.10
   10-methyl-trans-dodec-2-enoyl-ACP + H+ + NADPH => 10-methyl-dodecanoyl-ACP + NADP+  (cytoplasm)

57. 10-methyl-dodecanoyl-ACPmalonyl-[acyl-carrier-protein] C-acyltransferase (decarboxylating), EC 2.3.1.41
   10-methyl-dodecanoyl-ACP + H+ + Malonyl-[acyl-carrier protein] => 12-methyl-3-oxo-tetra-decanoyl-ACP + acyl carrier protein + CO2  (cytoplasm)
   Genes: Paeniclostridium_sordellii_W2967__.RAST.CDS.1996 and Paeniclostridium_sordellii_W2967__.RAST.CDS.1991

58. 12-methyl-3-oxo-tetra-decanoyl-ACPNADP+ oxidoreductase, EC 1.1.1.100
   12-methyl-3-oxo-tetra-decanoyl-ACP + H+ + NADPH <=> 12-methyl-3-hydroxy-tetra-decanoyl-ACP + NADP+  (cytoplasm)
   Genes: Paeniclostridium_sordellii_W2967__.RAST.CDS.2979 or Paeniclostridium_sordellii_W2967__.RAST.CDS.141 or Paeniclostridium_sordellii_W2967__.RAST.CDS.215 or Paeniclostridium_sordellii_W2967__.RAST.CDS.1222 or Paeniclostridium_sordellii_W2967__.RAST.CDS.258 or Paeniclostridium_sordellii_W2967__.RAST.CDS.1994

59. 12-methyl-3-hydroxy-tetra-decanoyl-ACP hydro-lyase, EC 4.2.1.59
   12-methyl-3-hydroxy-tetra-decanoyl-ACP => 12-methyl-trans-tetra-dec-2-enoyl-ACP + H2O  (cytoplasm)

60. 12-methyl-trans-tetra-dec-2-enoyl-ACPNAD+ oxidoreductase (A-specific), EC 1.3.1.9
   12-methyl-trans-tetra-dec-2-enoyl-ACP + H+ + NADH => 12-methyl-tetra-decanoyl-ACP + NAD+  (cytoplasm)

61. 12-methyl-tetra-decanoyl-ACPmalonyl-[acyl-carrier-protein] C-acyltransferase (decarboxylating), EC 2.3.1.41
   12-methyl-tetra-decanoyl-ACP + H+ + Malonyl-[acyl-carrier protein] => 14-methyl-3-oxo-hexa-decanoyl-ACP + acyl carrier protein + CO2  (cytoplasm)
   Genes: Paeniclostridium_sordellii_W2967__.RAST.CDS.1996 and Paeniclostridium_sordellii_W2967__.RAST.CDS.1991

62. 14-methyl-3-oxo-hexa-decanoyl-ACPNADP+ oxidoreductase, EC 1.1.1.100
   14-methyl-3-oxo-hexa-decanoyl-ACP + H+ + NADPH <=> 14-methyl-3-hydroxy-hexa-decanoyl-ACP + NADP+  (cytoplasm)
   Genes: Paeniclostridium_sordellii_W2967__.RAST.CDS.141 or Paeniclostridium_sordellii_W2967__.RAST.CDS.2979 or Paeniclostridium_sordellii_W2967__.RAST.CDS.258 or Paeniclostridium_sordellii_W2967__.RAST.CDS.1994 or Paeniclostridium_sordellii_W2967__.RAST.CDS.215 or Paeniclostridium_sordellii_W2967__.RAST.CDS.1222

63. 14-methyl-3-hydroxy-hexa-decanoyl-ACP hydro-lyase, EC 4.2.1.59
   14-methyl-3-hydroxy-hexa-decanoyl-ACP => 14-methyl-trans-hexa-dec-2-enoyl-ACP + H2O  (cytoplasm)

64. 14mtpalm2eACP[c][e]:nad[c]P+ oxidoreductase (A-specific), EC 1.3.1.10
   14-methyl-trans-hexa-dec-2-enoyl-ACP + H+ + NADPH => 14-methyl-hexa-decanoyl-ACP + NADP+  (cytoplasm)

65. 4-methyl-pentanoyl-ACPmalonyl-[acyl-carrier-protein] C-acyltransferase (decarboxylating), EC 2.3.1.41
   4-methyl-pentanoyl-ACP + H+ + Malonyl-[acyl-carrier protein] => 6-methyl-3-oxo-heptanoyl-ACP + acyl carrier protein + CO2  (cytoplasm)
   Genes: Paeniclostridium_sordellii_W2967__.RAST.CDS.1991 and Paeniclostridium_sordellii_W2967__.RAST.CDS.1996

66. 6-methyl-3-oxo-heptanoyl-ACPNADP+ oxidoreductase, EC 1.1.1.100
   6-methyl-3-oxo-heptanoyl-ACP + H+ + NADPH <=> 6-methyl-3-hydroxy-heptanoyl-ACP + NADP+  (cytoplasm)
   Genes: Paeniclostridium_sordellii_W2967__.RAST.CDS.215 or Paeniclostridium_sordellii_W2967__.RAST.CDS.1222 or Paeniclostridium_sordellii_W2967__.RAST.CDS.258 or Paeniclostridium_sordellii_W2967__.RAST.CDS.1994 or Paeniclostridium_sordellii_W2967__.RAST.CDS.2979 or Paeniclostridium_sordellii_W2967__.RAST.CDS.141

67. 3-oxoacyl-[acyl-carrier-protein] synthase (n-C6:0), EC 2.3.1.41
   Butyryl-ACP (n-C4:0ACP) + H+ + Malonyl-[acyl-carrier protein] => 3-Oxohexanoyl-[acyl-carrier protein] + acyl carrier protein + CO2  (cytoplasm)
   Genes: Paeniclostridium_sordellii_W2967__.RAST.CDS.1991 and Paeniclostridium_sordellii_W2967__.RAST.CDS.1996

68. 3-oxoacyl-[acyl-carrier-protein] reductase (n-C6:0), EC 1.1.1.100
   3-Oxohexanoyl-[acyl-carrier protein] + H+ + NADPH <=> (R)-3-Hydroxyhexanoyl-[acyl-carrier protein] + NADP+  (cytoplasm)
   Genes: Paeniclostridium_sordellii_W2967__.RAST.CDS.1222 or Paeniclostridium_sordellii_W2967__.RAST.CDS.215 or Paeniclostridium_sordellii_W2967__.RAST.CDS.1994 or Paeniclostridium_sordellii_W2967__.RAST.CDS.258 or Paeniclostridium_sordellii_W2967__.RAST.CDS.2979 or Paeniclostridium_sordellii_W2967__.RAST.CDS.141

69. 6-methyl-heptanoyl-ACPmalonyl-[acyl-carrier-protein] C-acyltransferase (decarboxylating), EC 2.3.1.41
   6-methyl-heptanoyl-ACP + H+ + Malonyl-[acyl-carrier protein] => 8-methyl-3-oxo-nonanoyl-ACP + acyl carrier protein + CO2  (cytoplasm)
   Genes: Paeniclostridium_sordellii_W2967__.RAST.CDS.1991 and Paeniclostridium_sordellii_W2967__.RAST.CDS.1996

70. 8-methyl-3-oxo-nonanoyl-ACPNADP+ oxidoreductase, EC 1.1.1.100
   8-methyl-3-oxo-nonanoyl-ACP + H+ + NADPH <=> 8-methyl-3-hydroxy-nonanoyl-ACP + NADP+  (cytoplasm)
   Genes: Paeniclostridium_sordellii_W2967__.RAST.CDS.1222 or Paeniclostridium_sordellii_W2967__.RAST.CDS.215 or Paeniclostridium_sordellii_W2967__.RAST.CDS.258 or Paeniclostridium_sordellii_W2967__.RAST.CDS.1994 or Paeniclostridium_sordellii_W2967__.RAST.CDS.2979 or Paeniclostridium_sordellii_W2967__.RAST.CDS.141

71. 3-oxoacyl-[acyl-carrier-protein] synthase (n-C8:0), EC 2.3.1.41
   H+ + Hexanoyl-ACP (n-C6:0ACP) + Malonyl-[acyl-carrier protein] => 3-Oxooctanoyl-[acyl-carrier protein] + acyl carrier protein + CO2  (cytoplasm)
   Genes: Paeniclostridium_sordellii_W2967__.RAST.CDS.1991 and Paeniclostridium_sordellii_W2967__.RAST.CDS.1996

72. 3-oxoacyl-[acyl-carrier-protein] reductase (n-C8:0), EC 1.1.1.100
   3-Oxooctanoyl-[acyl-carrier protein] + H+ + NADPH <=> (R)-3-Hydroxyoctanoyl-[acyl-carrier protein] + NADP+  (cytoplasm)
   Genes: Paeniclostridium_sordellii_W2967__.RAST.CDS.141 or Paeniclostridium_sordellii_W2967__.RAST.CDS.2979 or Paeniclostridium_sordellii_W2967__.RAST.CDS.1994 or Paeniclostridium_sordellii_W2967__.RAST.CDS.258 or Paeniclostridium_sordellii_W2967__.RAST.CDS.215 or Paeniclostridium_sordellii_W2967__.RAST.CDS.1222

73. 8-methyl-nonanoyl-ACPmalonyl-[acyl-carrier-protein] C-acyltransferase (decarboxylating), EC 2.3.1.41
   8-methyl-nonanoyl-ACP + H+ + Malonyl-[acyl-carrier protein] => 10-methyl-3-oxo-undecanoyl-ACP + acyl carrier protein + CO2  (cytoplasm)
   Genes: Paeniclostridium_sordellii_W2967__.RAST.CDS.1991 and Paeniclostridium_sordellii_W2967__.RAST.CDS.1996

74. 10-methyl-3-oxo-undecanoyl-ACPNADP+ oxidoreductase, EC 1.1.1.100
   10-methyl-3-oxo-undecanoyl-ACP + H+ + NADPH <=> 10-methyl-3-hydroxy-undecanoyl-ACP + NADP+  (cytoplasm)
   Genes: Paeniclostridium_sordellii_W2967__.RAST.CDS.2979 or Paeniclostridium_sordellii_W2967__.RAST.CDS.141 or Paeniclostridium_sordellii_W2967__.RAST.CDS.215 or Paeniclostridium_sordellii_W2967__.RAST.CDS.1222 or Paeniclostridium_sordellii_W2967__.RAST.CDS.1994 or Paeniclostridium_sordellii_W2967__.RAST.CDS.258

75. 3-hydroxyacyl-CoA ((R)-3-hydroxybutanoyl-CoA), EC 4.2.1.55
   (R)-3-hydroxybutanoyl-CoA(4-) <=> crotonoyl-CoA(4-) + H2O  (cytoplasm)

76. 3-hydroxyacyl-CoA dehydratase (3-hydroxybutanoyl-CoA), EC 4.2.1.17
   (S)-3-hydroxybutanoyl-CoA(4-) <=> crotonoyl-CoA(4-) + H2O  (cytoplasm)

77. 2-Methylprop-2-enoyl-CoA (2-Methylbut-2-enoyl-CoA), EC 4.2.1.17
   2-methylcrotonoyl-CoA(4-) + H2O <=> (2S,3S)-3-hydroxy-2-methylbutanoyl-CoA(4-)  (cytoplasm)

78. 3-hydroxyacyl-CoA dehydrogenase (2-Methylacetoacetyl-CoA), EC 1.1.1.35
   (2S,3S)-3-hydroxy-2-methylbutanoyl-CoA(4-) + NAD+ <=> 2-methylacetoacetyl-CoA(4-) + H+ + NADH  (cytoplasm)

79. 3-hydroxyacyl-CoA dehydrogenase (acetoacetyl-CoA), EC 1.1.1.35
   Acetoacetyl-CoA + H+ + NADH <=> (S)-3-hydroxybutanoyl-CoA(4-) + NAD+  (cytoplasm)

80. beta-ketoacyl-ACP synthase, EC 2.3.1.41
   Acetyl-ACP + H+ + Malonyl-[acyl-carrier protein] => acyl carrier protein + Acetoacetyl-ACP + CO2  (cytoplasm)
   Genes: Paeniclostridium_sordellii_W2967__.RAST.CDS.1996 and Paeniclostridium_sordellii_W2967__.RAST.CDS.1991

81. 3-oxoacyl-[acyl-carrier-protein] reductase (n-C4:0), EC 1.1.1.100
   Acetoacetyl-ACP + H+ + NADPH <=> (3R)-3-Hydroxyacyl-[acyl-carrier protein] + NADP+  (cytoplasm)
   Genes: Paeniclostridium_sordellii_W2967__.RAST.CDS.1994 or Paeniclostridium_sordellii_W2967__.RAST.CDS.258 or Paeniclostridium_sordellii_W2967__.RAST.CDS.215 or Paeniclostridium_sordellii_W2967__.RAST.CDS.1222 or Paeniclostridium_sordellii_W2967__.RAST.CDS.141 or Paeniclostridium_sordellii_W2967__.RAST.CDS.2979